Purine metabolism in Methanocaldococcus jannaschii DSM 2661
Subsystem of KBase model GCF_000091665.1, a genome-scale metabolic model of Methanocaldococcus jannaschii DSM 2661. It holds 27 reactions and 20 genes.
The model file names no subsystems; reactions are grouped by the subsystem or pathway that their identifiers have in BiGG, VMH, KEGG or MetaCyc, so a group may be only a fragment of its pathway.

- H2O + H+ + Adenine => NH3 + HYXN in the cytosol. Adenine aminohydrolase (EC 3.5.4.2), encoded by ade [MJ_RS07800]. KEGG R01244.
- H+ + 5'-Phosphoribosyl-4-carboxy-5-aminoimidazole <=> CO2 + AIR in the cytosol. 1-(5-Phospho-D-ribosyl)-5-amino-4-imidazolecarboxylate carboxy-lyase (EC 4.1.1.21), encoded by purE [MJ_RS03260] or purE [MJ_RS03260]. KEGG R04209.
- ATP + 5'-Phosphoribosylformylglycinamidine <=> ADP + Phosphate + H+ + AIR in the cytosol. 2-(Formamido)-N1-(5-phosphoribosyl)acetamidine cyclo-ligase (ADP-forming) (EC 6.3.3.1), encoded by purM [MJ_RS01060]. KEGG R04208.
- 5-Hydroxy-2-oxo-4-ureido-2,5-dihydro-1H-imidazole-5-carboxylate => CO2 + (R)-Allantoin in the cytosol. rxn04457, no gene assigned. KEGG R06605.
- PRPP + Adenine => PPi + AMP + H+ in the cytosol. AMP:diphosphate phospho-D-ribosyltransferase (EC 2.4.2.7, 2.4.2.8), encoded by hpt [MJ_RS08805]. KEGG R00190.
- H2O + L-Glutamine + PRPP => PPi + L-Glutamate + H+ + 5-Phosphoribosylamine in the cytosol. 5-phosphoribosylamine:diphosphate phospho-alpha-D-ribosyltransferase (glutamate-amidating) (EC 2.4.2.14), encoded by purF [MJ_RS01065]. KEGG R01072.
- ATP + Glycine + 5-Phosphoribosylamine => ADP + Phosphate + H+ + GAR in the cytosol. 5-Phospho-D-ribosylamine:glycine ligase (ADP-forming) (EC 6.3.4.13), encoded by purD [MJ_RS05050]. KEGG R04144.
- ATP + GDP <=> ADP + GTP in the cytosol. ATP:GDP phosphotransferase (EC 2.7.4.6), encoded by MJ_RS06770. KEGG R00330.
- ATP + L-Aspartate + 5'-Phosphoribosyl-4-carboxy-5-aminoimidazole => ADP + Phosphate + H+ + SAICAR in the cytosol. 1-(5-Phosphoribosyl)-5-amino-4-carboxyimidazole:L-aspartate ligase (ADP-forming) (EC 6.3.2.6), encoded by purC [MJ_RS08485]. KEGG R04591.
- SAICAR <=> H+ + Fumarate + AICAR in the cytosol. 1-(5'-Phosphoribosyl)-5-amino-4-(N-succinocarboxamide)-imidazole AMP-lyase (EC 4.3.2.2), encoded by purB [MJ_RS04975]. KEGG R04559.
- Adenylosuccinate <=> AMP + Fumarate in the cytosol. N6-(1,2-dicarboxyethyl)AMP AMP-lyase (fumarate-forming) (EC 4.3.2.2), encoded by purB [MJ_RS04975]. KEGG R01083.
- 10-Formyltetrahydrofolate + AICAR => Tetrahydrofolate + FAICAR in the cytosol. 10-Formyltetrahydrofolate:5'-phosphoribosyl-5-amino-4-imidazolecarboxamide formyltransferase (EC 2.1.2.3), no gene assigned. KEGG R04560.
- H2O + IMP <=> FAICAR in the cytosol. IMP 1,2-hydrolase (decyclizing) (EC 2.1.2.3, 3.5.4.10), encoded by MJ_RS00705 or purO [MJ_RS03315]. KEGG R01127.
- ATP + IDP <=> ADP + ITP in the cytosol. ATP:IDP phosphotransferase (EC 2.7.4.6), encoded by MJ_RS06770. KEGG R00722.
- ATP + dGDP <=> ADP + dGTP in the cytosol. ATP:dGDP phosphotransferase (EC 2.7.4.6), encoded by MJ_RS06770. KEGG R01857.
- H2O + ADPribose <=> AMP + 2 H+ + ribose-5-phosphate in the cytosol. ADPribose ribophosphohydrolase (EC 3.6.1.-, 3.6.1.13, 3.6.1.21), encoded by nudF [MJ_RS06135]. KEGG R01054_C00117xC03736.
- ATP + Guanosine <=> ADP + H+ + GMP in the cytosol. ATP:guanosine 5'-phosphotransferase (EC 2.7.1.73), encoded by MJ_RS02150. KEGG R01228.
- ATP => PPi + H+ + cAMP in the cytosol. ATP diphosphate-lyase (cyclizing; 3',5'-cyclic-AMP-forming) (EC 4.6.1.1), encoded by cyaB [MJ_RS01270] or cyaB [MJ_RS01270]. KEGG R00089.
- H2O + ATP + L-Glutamine + N-Formyl-GAR => ADP + Phosphate + L-Glutamate + H+ + 5'-Phosphoribosylformylglycinamidine in the cytosol. 5'-Phosphoribosylformylglycinamide:L-glutamine amido-ligase (ADP-forming) (EC 6.3.5.3), encoded by MJ_RS04275 and purQ [MJ_RS08770] and purS [MJ_RS08490] and purL [MJ_RS06765]. KEGG R04463.
- ATP + Inosine <=> ADP + H+ + IMP in the cytosol. ATP:inosine 5'-phosphotransferase (EC 2.7.1.73), encoded by MJ_RS02150. KEGG R01131.
- GTP + L-Aspartate + IMP => Phosphate + GDP + 2 H+ + Adenylosuccinate in the cytosol. IMP:L-aspartate ligase (GDP-forming) (EC 6.3.4.4), encoded by MJ_RS02960. KEGG R01135.
- H2O + NAD + IMP <=> NADH + H+ + XMP in the cytosol. IMP:NAD+ oxidoreductase (EC 1.1.1.205), encoded by guaB [MJ_RS08605]. KEGG R01130.
- NADP + NH3 + IMP => NADPH + 2 H+ + GMP in the cytosol. inosine-5'-phosphate:NADP+ oxidoreductase (aminating) (EC 1.6.6.8, 1.7.1.7), no gene assigned. KEGG R01134.
- ATP + dADP <=> ADP + dATP in the cytosol. ATP:dADP phosphotransferase (EC 2.7.4.6), encoded by MJ_RS06770. KEGG R01137.
- ATP + CO2 + NH3 => ADP + 2 H+ + Carbamoylphosphate in the cytosol. ATP:carbamate phosphotransferase (EC 2.7.2.2), no gene assigned. KEGG R00150.
- GTP + trdrd => H2O + dGTP + trdox in the cytosol. 2'-Deoxyguanosine 5'-triphosphate:oxydized-thioredoxin 2'-oxidoreductase (EC 1.17.4.2), no gene assigned. KEGG R02020.
- ATP + trdrd => H2O + dATP + trdox in the cytosol. 2'-Deoxyadenosine 5'-triphosphate:oxydized-thioredoxin 2'-oxidoreductase (EC 1.17.4.2), no gene assigned. KEGG R02014.